L-arginine biosynthesis in Gambusia affinis

Class: Amino-acid biosynthesis. Proteins placed by automatic annotation (unreviewed entries).

Sub-pathway: L-arginine from L-ornithine and carbamoyl phosphate
Step 2 of 3: argininosuccinate synthase (EC 6.3.4.5). Genes: CCH79_00000946 (A0A315VUJ2)
  L-citrulline + L-aspartate + ATP = 2-(N(omega)-L-arginino)succinate + AMP + diphosphate + H(+) [RHEA:10932]
